Glycerophospholipid metabolism in Methanoregula formicica SMSP

Class: Membrane lipid metabolism. Proteins placed by automatic annotation (unreviewed entries).

Member: geranylgeranylglycerol-phosphate geranylgeranyltransferase (EC 2.5.1.42). Genes: Metfor_1133 (L0HGK1)
  sn-3-O-(geranylgeranyl)glycerol 1-phosphate + (2E,6E,10E)-geranylgeranyl diphosphate = 2,3-bis-O-(geranylgeranyl)-sn-glycerol 1-phosphate + diphosphate [RHEA:18109]
Member: sn-glycerol-1-phosphate dehydrogenase (EC 1.1.1.261). Genes: egsA (Metfor_0992, L0HG22)
  sn-glycerol 1-phosphate + NADP(+) = dihydroxyacetone phosphate + NADPH + H(+) [RHEA:21416]
  sn-glycerol 1-phosphate + NAD(+) = dihydroxyacetone phosphate + NADH + H(+) [RHEA:21412]
Member: phosphoglycerol geranylgeranyltransferase (EC 2.5.1.41). Genes: Metfor_2140 (L0HH96)
  sn-glycerol 1-phosphate + (2E,6E,10E)-geranylgeranyl diphosphate = sn-3-O-(geranylgeranyl)glycerol 1-phosphate + diphosphate [RHEA:23404]
Member: CDP-2,3-bis-(O-geranylgeranyl)-sn-glycerol synthase (EC 2.7.7.67). Genes: carS (Metfor_2119, L0HH76)
  2,3-bis-O-(geranylgeranyl)-sn-glycerol 1-phosphate + CTP + H(+) = CDP-2,3-bis-O-(geranylgeranyl)-sn-glycerol + diphosphate [RHEA:25690]
Member: 2,3-bis-O-geranylgeranyl-sn-glycero-phospholipid reductase (EC 1.3.7.11). Genes: Metfor_1011 (L0HFG8)
  a 2,3-bis-O-phytanyl-sn-glycerol 1-phospholipid + 8 A = a 2,3-bis-O-(geranylgeranyl)-sn-glycerol 1-phospholipid + 8 AH2 [RHEA:64376]
  CDP-2,3-bis-O-(geranylgeranyl)-sn-glycerol + 8 AH2 = CDP-2,3-bis-O-(phytanyl)-sn-glycerol + 8 A [RHEA:84207]
  archaetidylserine + 8 AH2 = 2,3-bis-O-phytanyl-sn-glycero-3-phospho-L-serine + 8 A [RHEA:84215]
  a 2,3-bis-O-phytanyl-sn-glycerol 1-phospholipid + 8 oxidized 2[4Fe-4S]-[ferredoxin] = a 2,3-bis-O-(geranylgeranyl)-sn-glycerol 1-phospholipid + 8 reduced 2[4Fe-4S]-[ferredoxin] + 16 H(+) [RHEA:54324]
  2,3-bis-O-(phytanyl)-sn-glycerol 1-phosphate + 8 oxidized 2[4Fe-4S]-[ferredoxin] = 2,3-bis-O-(geranylgeranyl)-sn-glycerol 1-phosphate + 8 reduced 2[4Fe-4S]-[ferredoxin] + 16 H(+) [RHEA:36159]
